Organism: Anthoceros agrestis
Source: MapMan bin assignment (PLAZA 5.0)

Genes assigned to this bin (8):
AagrBONN_evm.TU.Sc2ySwM_362.2847, AagrBONN_evm.TU.Sc2ySwM_362.1078, AagrBONN_evm.TU.Sc2ySwM_117.361, AagrBONN_evm.TU.Sc2ySwM_117.2327, AagrBONN_evm.TU.Sc2ySwM_362.2830, AagrBONN_evm.TU.Sc2ySwM_117.2321, AagrBONN_evm.TU.Sc2ySwM_117.3484, AagrBONN_evm.TU.Sc2ySwM_362.2007

MapMan bin: Phytohormone action > gibberellin > biosynthesis > ent-kaurene synthase
Identifier: 11.6.1.2
Parent bin: Phytohormone action > gibberellin > biosynthesis
